Organism: Larimichthys crocea. Proteins placed by automatic annotation (unreviewed entries).

Member: prostaglandin-E synthase (EC 5.3.99.3). Genes: D5F01_LYC09111 (A0A6G0IKG2)
  prostaglandin H2 = prostaglandin E2 [RHEA:12893]
  prostaglandin H2 = (12S)-hydroxy-(5Z,8E,10E)-heptadecatrienoate + malonaldehyde [RHEA:48644]
Member. Genes: D5F01_LYC09347 (A0A6G0IKT3)
  (9Z,12Z)-octadecadienoate + AH2 + O2 = (9R)-hydroxy-(10E,12Z)-octadecadienoate + A + H2O [RHEA:75447]
  (9Z,12Z)-octadecadienoate + AH2 + O2 = (9S)-hydroxy-(10E,12Z)-octadecadienoate + A + H2O [RHEA:75459]
  (9Z,12Z)-octadecadienoate + AH2 + O2 = (13S)-hydroxy-(9Z,11E)-octadecadienoate + A + H2O [RHEA:75451]
  (9Z,12Z)-octadecadienoate + AH2 + O2 = (13R)-hydroxy-(9Z,11E)-octadecadienoate + A + H2O [RHEA:75455]
Member. Genes: D5F01_LYC16727 (A0A6G0I1G1)
  (9Z,12Z)-octadecadienoate + AH2 + O2 = (13S)-hydroxy-(9Z,11E)-octadecadienoate + A + H2O [RHEA:75451]
  (9Z,12Z)-octadecadienoate + AH2 + O2 = (13R)-hydroxy-(9Z,11E)-octadecadienoate + A + H2O [RHEA:75455]
  (9Z,12Z)-octadecadienoate + AH2 + O2 = (9R)-hydroxy-(10E,12Z)-octadecadienoate + A + H2O [RHEA:75447]
  (9Z,12Z)-octadecadienoate + AH2 + O2 = (9S)-hydroxy-(10E,12Z)-octadecadienoate + A + H2O [RHEA:75459]
Member. Genes: A0A0U2DB31
  (9Z,12Z)-octadecadienoate + AH2 + O2 = (13S)-hydroxy-(9Z,11E)-octadecadienoate + A + H2O [RHEA:75451]
  (9Z,12Z)-octadecadienoate + AH2 + O2 = (13R)-hydroxy-(9Z,11E)-octadecadienoate + A + H2O [RHEA:75455]
  (9Z,12Z)-octadecadienoate + AH2 + O2 = (9S)-hydroxy-(10E,12Z)-octadecadienoate + A + H2O [RHEA:75459]
  (9Z,12Z)-octadecadienoate + AH2 + O2 = (9R)-hydroxy-(10E,12Z)-octadecadienoate + A + H2O [RHEA:75447]
Other members. Genes: D5F01_LYC16728 (A0A6G0I1E8), D5F01_LYC06907 (A0A6G0IR07)

Pathway: prostaglandin biosynthesis (lipid metabolism) in Larimichthys crocea.
